One subsystem of EMBL GEMs Flexithrix dorotheae DSM 6795, a genome-scale metabolic model of Flexithrix dorotheae DSM 6795: 3 reactions and 2 genes.
The model file names no subsystems; reactions are grouped by the subsystem or pathway that their identifiers have in BiGG, VMH, KEGG or MetaCyc, so a group may be only a fragment of its pathway.

1. Galactose 1 phosphate uridylyltransferase, EC 2.7.7.64
   Alpha-D-Galactose 1-phosphate + H+ + UTP <-> Diphosphate + UDPgalactose  (cytosol)
   Genes: WP_020533490.1

2. Beta-glucuronidase (tryptophanyl)
   H2O + Tryptophanyl-beta-D-glucuronide -> D-Glucuronate + H+ + L-Tryptophan  (cytosol)
   Genes: WP_020529089.1

3. Glucuronosyltransferase (tryptophanyl)
   L-Tryptophan + UDP-D-glucuronate <-> UDP + Tryptophanyl-beta-D-glucuronide  (cytosol)

Subsystem: Galactose metabolism